Carbamoyl phosphate degradation in Lentilactobacillus buchneri subsp. silagei CD034

Class: Metabolic intermediate metabolism. Proteins placed by automatic annotation (unreviewed entries).

Sub-pathway: CO(2) and NH(3) from carbamoyl phosphate
Step 1 of 1: carbamate kinase (EC 2.7.2.2). Genes: arcc5 (LBUCD034_0506, J9VZF0), arcc1 (LBUCD034_0097, J9W2F4), arcc3 (LBUCD034_0351, J9W372)
  hydrogencarbonate + NH4(+) + ATP = carbamoyl phosphate + ADP + H2O + H(+) [RHEA:10152]
